RNA biosynthesis > RNA polymerase III-dependent transcription > TFIIIe transcription factor complex > component RPC82
Panicum hallii, MapMan bin assignment (PLAZA 5.0)

Identifier: 15.4.5.1
Parent bin: RNA biosynthesis > RNA polymerase III-dependent transcription > TFIIIe transcription factor complex

Genes assigned to this bin (1):
- Pahal.5G206700
